L-tyrosine biosynthesis in Streptomyces sviceus ATCC 29083

Class: Amino-acid biosynthesis. Proteins placed by automatic annotation (unreviewed entries).

Sub-pathway: (4-hydroxyphenyl)pyruvate from prephenate (NAD(+) route)
Step 1 of 1: prephenate dehydrogenase (EC 1.3.1.12). Genes: SSEG_05106 (B5I0K9)
  prephenate + NAD(+) = 3-(4-hydroxyphenyl)pyruvate + CO2 + NADH [RHEA:13869]
